MapMan bin: Vesicle trafficking > post-Golgi trafficking
Species: Aquilegia oxysepala
Database: MapMan bin assignment (PLAZA 5.0)
Identifier: 22.3
Parent bin: Vesicle trafficking
Child terms with annotated genes: Vesicle trafficking > post-Golgi trafficking > clathrin coated vesicle (CCV) machinery (47); Vesicle trafficking > post-Golgi trafficking > coat protein recruiting (25); Vesicle trafficking > post-Golgi trafficking > vacuolar protein sorting (9); Vesicle trafficking > post-Golgi trafficking > vesicle tethering (108); Vesicle trafficking > post-Golgi trafficking > target membrane fusion (58)

Vesicle trafficking > post-Golgi trafficking > clathrin coated vesicle (CCV) machinery (47):
Aqoxy1G00063, Aqoxy1G01346, Aqoxy1G02408, Aqoxy1G02555, Aqoxy1G02919, Aqoxy1G03661, Aqoxy2G00838, Aqoxy2G01493, Aqoxy2G03914, Aqoxy2G04191, Aqoxy3G00241, Aqoxy3G00960, Aqoxy3G02400, Aqoxy3G02691, Aqoxy3G02692, Aqoxy3G04001, Aqoxy3G04088, Aqoxy3G04250, Aqoxy3G04281, Aqoxy4G00621, Aqoxy4G01899, Aqoxy4G02608, Aqoxy4G02884, Aqoxy5G00558, Aqoxy5G00937,
Aqoxy5G01113, Aqoxy5G01685, Aqoxy5G01783, Aqoxy5G02734, Aqoxy5G03496, Aqoxy5G03811, Aqoxy6G00052, Aqoxy6G00331, Aqoxy6G00350, Aqoxy6G01117, Aqoxy6G01152, Aqoxy6G01408_Aqoxy6G01409, Aqoxy6G01442, Aqoxy6G01606, Aqoxy7G01359, Aqoxy7G01498, Aqoxy7G01649, Aqoxy7G02326, Aqoxy7G02793, Aqoxy7G03325, Aqoxy7G03661, Aqoxy7G03958

Vesicle trafficking > post-Golgi trafficking > coat protein recruiting (25):
Aqoxy7G03178, Aqoxy3G02079, Aqoxy2G00065, Aqoxy5G01765, Aqoxy2G02040, Aqoxy4G02988, Aqoxy5G03158, Aqoxy7G03760, Aqoxy3G04233, Aqoxy1G02759, Aqoxy4G02488, Aqoxy1G01039, Aqoxy4G00010, Aqoxy323s001, Aqoxy2G00918, Aqoxy5G01154, Aqoxy6G00264, Aqoxy7G00597, Aqoxy5G02738, Aqoxy6G02695, Aqoxy3G01051, Aqoxy3G02911, Aqoxy3G02344, Aqoxy6G02996, Aqoxy5G00380

Vesicle trafficking > post-Golgi trafficking > vacuolar protein sorting (9):
Aqoxy1G01265, Aqoxy1G01371, Aqoxy5G01650, Aqoxy5G02049, Aqoxy5G02454, Aqoxy6G02242, Aqoxy6G02683, Aqoxy7G01626, Aqoxy7G03845

Vesicle trafficking > post-Golgi trafficking > vesicle tethering (108):
Aqoxy1G00202 Aqoxy1G00638 Aqoxy1G00803 Aqoxy1G00825 Aqoxy1G01033 Aqoxy1G01097 Aqoxy1G01099 Aqoxy1G01192 Aqoxy1G01283 Aqoxy1G01732 Aqoxy1G01995 Aqoxy1G02226 Aqoxy1G02240 Aqoxy1G02337 Aqoxy1G02544 Aqoxy1G02932 Aqoxy1G04067 Aqoxy2G00265 Aqoxy2G00735 Aqoxy2G01562 Aqoxy2G01651 Aqoxy2G01778 Aqoxy2G01847 Aqoxy2G01897 Aqoxy2G02015
Aqoxy2G02354 Aqoxy2G02370 Aqoxy2G03044 Aqoxy2G03553 Aqoxy2G03695 Aqoxy2G03905 Aqoxy2G03961 Aqoxy2G04150 Aqoxy328s001 Aqoxy3G00102 Aqoxy3G00106 Aqoxy3G00208 Aqoxy3G00251 Aqoxy3G00620 Aqoxy3G00998 Aqoxy3G01218 Aqoxy3G01279 Aqoxy3G02128 Aqoxy3G02547 Aqoxy3G02706 Aqoxy3G02976 Aqoxy3G03933 Aqoxy3G04172 Aqoxy4G00198 Aqoxy4G00250
Aqoxy4G00321 Aqoxy4G00554 Aqoxy4G01279 Aqoxy4G01974 Aqoxy4G03025 Aqoxy4G03131 Aqoxy4G03138 Aqoxy4G03296 Aqoxy5G00003 Aqoxy5G00175 Aqoxy5G00335 Aqoxy5G00336 Aqoxy5G00868 Aqoxy5G00933 Aqoxy5G01035 Aqoxy5G01369 Aqoxy5G01392 Aqoxy5G01661 Aqoxy5G01962 Aqoxy5G02325 Aqoxy5G02472 Aqoxy5G03588 Aqoxy5G03673 Aqoxy5G03693 Aqoxy5G04062
Aqoxy5G04263 Aqoxy5G04345 Aqoxy6G00071 Aqoxy6G00072 Aqoxy6G00371 Aqoxy6G00448 Aqoxy6G00591 Aqoxy6G00735 Aqoxy6G00793 Aqoxy6G01113 Aqoxy6G02106 Aqoxy6G02993 Aqoxy7G00021 Aqoxy7G00424 Aqoxy7G00425 Aqoxy7G00851 Aqoxy7G01237 Aqoxy7G01319 Aqoxy7G01582 Aqoxy7G01642 Aqoxy7G01652 Aqoxy7G01657 Aqoxy7G01691 Aqoxy7G02779 Aqoxy7G02785
Aqoxy7G03529 Aqoxy7G03638 Aqoxy7G03655 Aqoxy7G03693 Aqoxy7G03759 Aqoxy7G03850 Aqoxy7G03881 Aqoxy7G04099

Vesicle trafficking > post-Golgi trafficking > target membrane fusion (58):
Aqoxy1G00262, Aqoxy1G00263, Aqoxy1G00535, Aqoxy1G00562, Aqoxy1G00637, Aqoxy1G00756, Aqoxy1G01018, Aqoxy1G01650, Aqoxy1G02753, Aqoxy1G02902, Aqoxy1G03155, Aqoxy1G04249, Aqoxy2G00243, Aqoxy2G00343, Aqoxy2G00624, Aqoxy2G01062, Aqoxy2G01111, Aqoxy2G01531, Aqoxy2G01787, Aqoxy2G02524, Aqoxy2G03003, Aqoxy2G03763, Aqoxy2G04120, Aqoxy335s002, Aqoxy3G00405,
Aqoxy3G00883, Aqoxy3G01918, Aqoxy3G01924, Aqoxy3G02215, Aqoxy3G02596, Aqoxy3G03487, Aqoxy3G03579, Aqoxy4G00812, Aqoxy4G01978, Aqoxy4G02174, Aqoxy4G02529, Aqoxy4G02625, Aqoxy4G02756, Aqoxy4G03247, Aqoxy5G00062, Aqoxy5G00133, Aqoxy5G03607, Aqoxy5G03934, Aqoxy5G04280, Aqoxy6G00672, Aqoxy6G01116, Aqoxy6G01140, Aqoxy6G01555, Aqoxy6G01623, Aqoxy6G01790,
Aqoxy6G02084, Aqoxy6G02595, Aqoxy7G01280, Aqoxy7G01351, Aqoxy7G01831, Aqoxy7G02579, Aqoxy7G03483, Aqoxy7G03630
